Gut microbiome atlas model msp_0650: Tryptophan metabolism
Organism: unclassified Agathobaculum (metagenomic species pangenome msp_0650)
8 reactions.
The model file names no subsystems; reactions are grouped by the subsystem or pathway that their identifiers have in BiGG, VMH, KEGG or MetaCyc, so a group may be only a fragment of its pathway.

1. L-Tryotophan indole-lyase (deaminating), EC 4.1.99.1
   H2O + L-Tryptophan → NH3 + Pyruvate + indol  (cytosol)

2. N-Formylanthranilate amidohydrolase, EC 3.5.1.9
   H2O + Formylanthranilate ⇌ Formate + H+ + Anthranilate  (cytosol)

3. N-Formyl-L-kynurenine amidohydrolase, EC 3.5.1.9
   H2O + N-Formylkynurenine ⇌ Formate + H+ + L-Kynurenine  (cytosol)

4. Aryl-formylamine amidohydrolase, EC 3.5.1.9
   H2O + 5-Hydroxy-N-formylkynurenine ⇌ Formate + H+ + 5-Hydroxykynurenine  (cytosol)

5. Indole-3-acetaldehyde:NAD+ oxidoreductase, EC 1.2.1.3
   H2O + NAD + Indoleacetaldehyde → NADH + 2 H+ + Indoleacetate  (cytosol)

6. 3-Indoleacetonitrile aminohydrolase, EC 3.5.5.1
   2 H2O + 3-Indoleacetonitrile ⇌ NH3 + Indoleacetate  (cytosol)

7. Indole-3-acetamide amidohydrolase, EC 3.5.1.4
   H2O + Indole-3-acetamide → NH3 + Indoleacetate  (cytosol)

8. 5-Hydroxyindoleacetaldehyde:NAD+ oxidoreductase, EC 1.2.1.3
   H2O + NAD + 5-Hydroxyindoleacetaldehyde → NADH + 2 H+ + 5-Hydroxyindoleacetate  (cytosol)